Organism: Fasciola gigantica. Proteins placed by automatic annotation (unreviewed entries).

Sub-pathway: phosphatidylglycerol from CDP-diacylglycerol
Step 1 of 2: CDP-diacylglycerol--glycerol-3-phosphate 1-phosphatidyltransferase (EC 2.7.8.5). Genes: FGIG_11651 (A0A504YM79)
  a CDP-1,2-diacyl-sn-glycerol + sn-glycerol 3-phosphate = a 1,2-diacyl-sn-glycero-3-phospho-(1'-sn-glycero-3'-phosphate) + CMP + H(+) [RHEA:12593]

Pathway: phosphatidylglycerol biosynthesis (phospholipid metabolism) in Fasciola gigantica.
